One subsystem of EMBL GEMs Lactobacillus farraginis DSM 18382 JCM 14108, a genome-scale metabolic model of Lactobacillus farraginis DSM 18382 JCM 14108: 11 reactions and 11 genes.
The model file names no subsystems; reactions are grouped by the subsystem or pathway that their identifiers have in BiGG, VMH, KEGG or MetaCyc, so a group may be only a fragment of its pathway.

1. Allantoate amidinohydrolase  reversible, EC 3.5.3.4
   Allantoate + H2O <=> (-)-Ureidoglycolate + Urea  (cytosol)
   Genes: WP_035179799.1

2. N-Formyl-L-glutamate amidohydrolase, EC 3.5.1.68
   H2O + N-Formyl-L-glutamate => Formate + L-Glutamate + 2 H+  (cytosol)
   Genes: WP_035177726.1

3. Histidinol-phosphate transaminase, EC 2.6.1.9
   L-Glutamate + 3-(Imidazol-4-yl)-2-oxopropyl phosphate => 2-Oxoglutarate + L-Histidinol phosphate  (cytosol)
   Genes: WP_035178265.1

4. Histidinol-phosphatase, EC 3.1.3.15
   H2O + L-Histidinol phosphate => L-Histidinol + Phosphate  (cytosol)
   Genes: WP_035178275.1 or WP_035178285.1

5. Histidinol dehydrogenase, EC 1.1.1.23
   H2O + L-Histidinol + 2 NAD+ => 3 H+ + L-Histidine + 2 NADH  (cytosol)

6. 1-(5-phosphoribosyl)-5-[(5-phosphoribosylamino)methylideneamino)imidazole-4-carboxamide isomerase, EC 5.3.1.16
   1-(5-Phosphoribosyl)-5-[(5-phosphoribosylamino)methylideneamino]imidazole-4-carboxamide <=> 5-[(5-phospho-1-deoxyribulos-1-ylamino)methylideneamino]-1-(5-phosphoribosyl)imidazole-4-carboxamide  (cytosol)
   Genes: WP_035178270.1

7. Imidazole-glycerol-3-phosphate synthase, EC 4.1.3.-
   L-Glutamine + 5-[(5-phospho-1-deoxyribulos-1-ylamino)methylideneamino]-1-(5-phosphoribosyl)imidazole-4-carboxamide => 5-Amino-1-(5-Phospho-D-ribosyl)imidazole-4-carboxamide + D-erythro-1-(Imidazol-4-yl)glycerol 3-phosphate + L-Glutamate + H+  (cytosol)

8. Imidazoleglycerol-phosphate dehydratase, EC 4.2.1.19
   D-erythro-1-(Imidazol-4-yl)glycerol 3-phosphate => H2O + 3-(Imidazol-4-yl)-2-oxopropyl phosphate  (cytosol)
   Genes: WP_035178275.1

9. Phosphoribosylpyrophosphate synthetase, EC 2.7.6.1
   ATP + Alpha-D-Ribose 5-phosphate <=> AMP + H+ + 5-Phospho-alpha-D-ribose 1-diphosphate  (cytosol)
   Genes: WP_035178256.1 or WP_035179034.1

10. ATP phosphoribosyltransferase, EC 2.4.2.17
   ATP + 5-Phospho-alpha-D-ribose 1-diphosphate => Diphosphate + 1-(5-Phosphoribosyl)-ATP  (cytosol)
   Genes: WP_035178279.1

11. Phosphoribosyl-ATP pyrophosphatase, EC 3.6.1.31
   H2O + 1-(5-Phosphoribosyl)-ATP => H+ + Diphosphate + 1-(5-Phosphoribosyl)-AMP  (cytosol)
   Genes: WP_035178267.1 or WP_081759835.1

Genes: WP_035179799.1, WP_035178279.1, WP_035178275.1, WP_035178285.1, WP_035178265.1, WP_035177726.1, WP_035178267.1, WP_081759835.1, WP_035178270.1, WP_035178256.1, WP_035179034.1

Subsystem: Histidine metabolism